EMBL GEMs Pseudomonas thermotolerans DSM 14292: Phosphate and sulfur
Organism: Pseudomonas thermotolerans DSM 14292
7 reactions and 1 gene.
The model file names no subsystems; reactions are grouped by the subsystem or pathway that their identifiers have in BiGG, VMH, KEGG or MetaCyc, so a group may be only a fragment of its pathway.

reaction | equation | compartment | EC | gene rule | PMID
FDMO1: FMN dependent monooxygenase  ethanesulfonate | O2 + Ethanesulfonate + Flavin mononucleotide reduced -> Acetaldehyde + FMN + H+ + H2O + Sulfite | cytosol | - | WP_017939886.1 | -
FDMO_1: FmnRD dependent monooxygenase  methanesulfonate | Methanesulfonate + O2 + Flavin mononucleotide reduced -> Formaldehyde + FMN + H+ + H2O + Sulfite | cytosol | - | WP_017939886.1 | -
FDMO2_1: FMN dependent monooxygenase  butanesulfonate | O2 + Butanesulfonate + Flavin mononucleotide reduced -> Butanal + FMN + H+ + H2O + Sulfite | cytosol | - | WP_017939886.1 | -
FDMO3_1: FMN dependent monooxygenase  hexanesulfonate | O2 + Flavin mononucleotide reduced + Hexanesulfonate -> FMN + H+ + H2O + Sulfite + Hexanal | cytosol | - | WP_017939886.1 | -
FDMO4_1: FMN dependent monooxygenase  taurine | O2 + Taurine + Flavin mononucleotide reduced -> FMN + H+ + H2O + Sulfite + Aminoacetaldehyde | cytosol | - | WP_017939886.1 | -
FDMO5_1: FMN dependent monooxygenase  sulfoacetate | O2 + Flavin mononucleotide reduced + Sulfoacetate -> FMN + Glyoxylate + H+ + H2O + Sulfite | cytosol | - | WP_017939886.1 | -
FDMO6_1: FMN dependent monooxygenase  isethionate | O2 + Flavin mononucleotide reduced + Isethionate -> FMN + Glycolaldehyde + H+ + H2O + Sulfite | cytosol | - | WP_017939886.1 | -